Protoheme biosynthesis in Enterobacter genomosp. O

Class: Porphyrin-containing compound metabolism. Proteins placed by automatic annotation (unreviewed entries).

Sub-pathway: protoheme from protoporphyrin-IX
Step 1 of 1: protoporphyrin ferrochelatase (EC 4.98.1.1); coproporphyrin ferrochelatase (EC 4.99.1.9). Genes: hemH (AWI28_14425, A0A0X4EQF9)
  heme b + 2 H(+) = protoporphyrin IX + Fe(2+) [RHEA:22584]
  Fe-coproporphyrin III + 2 H(+) = coproporphyrin III + Fe(2+) [RHEA:49572]

Not placed at a step:
Other members. Genes: AWI28_17535 (A0A0X4ENC9)
